A KEGG organism pathway
Organism: Sciurus vulgaris (Eurasian red squirrel)
The steps and any description are KEGG's general ones. This genome's genes are matched to them by orthology.
Only part of this genome's gene assignments is listed here.

[Reactions]
L-Cysteate => Taurine. L-Cysteate <=> Taurine + CO2 (R01682, EC 4.1.1.15). Catalysed by glutamate decarboxylase: GAD2 (306642209), GAD1 (306658470).
Taurine => 5-L-Glutamyl-taurine. (5-L-Glutamyl)-peptide + Taurine <=> Peptide + 5-L-Glutamyl-taurine (R01687, EC 2.3.2.2). Catalysed by gamma-glutamyltranspeptidase / glutathione hydrolase / leukotriene-C4 hydrolase: GGT1 (306667604), GGT5 (306667605).
3-Sulfino-L-alanine => Hypotaurine. 3-Sulfino-L-alanine <=> Hypotaurine + CO2 (R02466, EC 4.1.1.15). Catalysed by glutamate decarboxylase: GAD2, GAD1.

This pathway is Taurine and hypotaurine metabolism - Sciurus vulgaris (Eurasian red squirrel).
KEGG pathway svul00430
Class: Metabolism > Metabolism of other amino acids
